Organism: Ixodes ricinus. Proteins placed by automatic annotation (unreviewed entries).

Member: thymidylate synthase (EC 2.1.1.45). Genes: A0A131XXM2
  dUMP + (6R)-5,10-methylene-5,6,7,8-tetrahydrofolate = 7,8-dihydrofolate + dTMP [RHEA:12104]
Other members. Genes: V5HEY3, A0A090X7R4

Pathway: dTTP biosynthesis (pyrimidine metabolism) in Ixodes ricinus.
